Organism: Bifidobacterium callimiconis. Proteins placed by automatic annotation (unreviewed entries).

Other members. Genes: D2E23_1997 (A0A430F9H9)

Pathway: 1-deoxy-D-xylulose 5-phosphate biosynthesis (metabolic intermediate biosynthesis) in Bifidobacterium callimiconis.
